L-phenylalanine degradation in Vallicoccus soli

Class: Amino-acid degradation. Proteins placed by automatic annotation (unreviewed entries).

Other members. Genes: fahA (D5H78_10295, A0A3A3ZJW4)
